EMBL GEMs Paenibacillus borealis DSM 13188: Glycine, serine and threonine metabolism
Organism: Paenibacillus borealis DSM 13188
3 reactions and 2 genes.
The model file names no subsystems; reactions are grouped by the subsystem or pathway that their identifiers have in BiGG, VMH, KEGG or MetaCyc, so a group may be only a fragment of its pathway.

reaction | equation | compartment | EC | gene rule | PMID
BHMT: Betaine-homocysteine S-methyltransferase | Glycine betaine + L-Homocysteine -> L-Methionine + N,N-Dimethylglycine | cytosol | 2.1.1.5 | - | -
DMGDH | FAD + H2O + N,N-Dimethylglycine <-> FADH2 + Formaldehyde + Sarcosine | cytosol | - | - | -
GCCa: Glycine-cleavage complex | Glycine + H+ + Lipoylprotein -> CO2 + S Aminomethyldihydrolipoylprotein | cytosol | 1.4.4.2 | WP_042217997.1 and WP_042217998.1 | -

Genes: WP_042217997.1, WP_042217998.1